Protoheme biosynthesis in Acidithiobacillus ferridurans

Class: Porphyrin-containing compound metabolism. Proteins placed by automatic annotation (unreviewed entries).

Sub-pathway: protoheme from protoporphyrin-IX
Step 1 of 1: protoporphyrin ferrochelatase (EC 4.98.1.1); coproporphyrin ferrochelatase (EC 4.99.1.9). Genes: hemH (AFERRID_12310, A0A2Z6IMI5)
  heme b + 2 H(+) = protoporphyrin IX + Fe(2+) [RHEA:22584]
  Fe-coproporphyrin III + 2 H(+) = coproporphyrin III + Fe(2+) [RHEA:49572]
